Organism: Weissella koreensis KACC 15510, genome GCF_000219805.1 (Bacilli); 3 of 7 orthologous groups of one pathway present.

- PncA, Ureidoacrylate amidohydrolase (COG1335; EC 3.5.1.110): WKK_RS01340 (WP_006845666.1, 170 aa)
- YdfG, 3-hydroxy acid dehydrogenase (COG4221; 1.1.1.298;EC 1.1.1.381): WKK_RS00925 (WP_013989156.1, 251 aa), WKK_RS03330 (WP_013989452.1, 244 aa), WKK_RS03430 (WP_006846123.1, 246 aa)
- UraA, Xanthine/uracil permease (COG2233): WKK_RS00225 (WP_006845431.1, 420 aa), WKK_RS05130 (WP_006845046.1, 430 aa)
Not found in this genome: SsuD (COG2141), RidA (COG0251), NfnB (COG0778), RutF (COG1853)

Pathway or system: Pyrimidine degradation.
